Pathway: Nucleotide excision repair - Mycetomoellerius zeteki
KEGG pathway mzt03420
Organism: Mycetomoellerius zeteki (Eukaryotes > Animals > Insects > Hymenoptera)
Derived from the reference map by orthology, which does not show that the pathway is active here.
Only part of this genome's gene assignments is listed here.
Class: Genetic Information Processing > Replication and repair

Genes
* Cdk7 (108728344): cyclin-dependent kinase 7 [K02202; EC 2.7.11.22, 2.7.11.23]
* DNApol-epsilon255 (108721955): DNA polymerase epsilon subunit 1 [K02324; EC 2.7.7.7]
* DNApol-epsilon58 (108722646): DNA polymerase epsilon subunit 2 [K02325; EC 2.7.7.7]
* PolD1 (108731108): DNA polymerase delta subunit 1 [K02327; EC 2.7.7.7]
* RpII215 (108727287): DNA-directed RNA polymerase II subunit RPB1 [K03006; EC 2.7.7.6]
* Rpb10 (108726680): DNA-directed RNA polymerases I, II, and III subunit RPABC5 [K03007]
* Rpb11 (108724091): DNA-directed RNA polymerase II subunit RPB11 [K03008]
* RpII140 (108730012): DNA-directed RNA polymerase II subunit RPB2 [K03010; EC 2.7.7.6]
* RpII33 (108731976): DNA-directed RNA polymerase II subunit RPB3 [K03011]
* 108729157: DNA-directed RNA polymerase II subunit RPB4 [K03012]
* Rpb5 (108724248): DNA-directed RNA polymerases I, II, and III subunit RPABC1 [K03013]
* RpII18 (108721733): DNA-directed RNA polymerases I, II, and III subunit RPABC2 [K03014]
* Rpb7 (108720897): DNA-directed RNA polymerase II subunit RPB7 [K03015]
* Rpb8 (108726155): DNA-directed RNA polymerases I, II, and III subunit RPABC3 [K03016]
* Tfb1 (108726130): transcription initiation factor TFIIH subunit 1 [K03141]
* Ssl1 (108726860): transcription initiation factor TFIIH subunit 2 [K03142]
* Tfb4 (108722555): transcription initiation factor TFIIH subunit 3 [K03143]
* mrn (108727929): transcription initiation factor TFIIH subunit 4 [K03144]
* 108725338: DNA polymerase delta subunit 3 [K03504]
* PolE4 (108721182): DNA polymerase epsilon subunit 4 [K03506; EC 2.7.7.7]
* Roc1a (108724961): E3 ubiquitin-protein ligase RBX1 [K03868; EC 2.3.2.32]
* PCNA (108726849): proliferating cell nuclear antigen [K04802]
* CycH (108724798): cyclin H [K06634]
* RpA-70 (108727296): (RefSeq) replication protein A 70 kDa DNA-binding subunit [K07466]
* Cul4 (108732043): cullin 4 [K10609]
* pic (108724118): DNA damage-binding protein 1 [K10610]
* DNAlig1 (108724780): DNA ligase 1 [K10747; EC 6.5.1.1, 6.5.1.6, 6.5.1.7]
* Gnf1 (108729690): replication factor C subunit 1 [K10754]
* RfC4 (108730612): (RefSeq) replication factor C subunit 2 [K10755]
* 108731485: replication factor C subunit 4 [K10755]
* RfC38 (108721703): (RefSeq) replication factor C subunit 3 [K10756]
* RfC3 (108723233): (RefSeq) replication factor C subunit 5 [K10756]
* Xpc (108720578): xeroderma pigmentosum group C-complementing protein [K10838]
* Rad23 (108728807): UV excision repair protein RAD23 [K10839]
* 108725705: DNA excision repair protein ERCC-6 [K10841]
* Mat1 (108727960): CDK-activating kinase assembly factor MAT1 [K10842]
* hay (108724188): DNA excision repair protein ERCC-3 [K10843; EC 5.6.2.4]
* Xpd (108728148): (RefSeq) TFIIH basal transcription factor complex helicase XPD subunit [K10844; EC 5.6.2.3]
* Tfb5 (108727636): TFIIH basal transcription factor complex TTD-A subunit [K10845]
* mus201 (108731843): DNA excision repair protein ERCC-5 [K10846]
* Xpac (108726908): DNA-repair protein complementing XP-A cells [K10847]
* 108728990: DNA excision repair protein ERCC-4 [K10848; EC 3.1.-.-]
* Polr2M (108722952): DNA-directed RNA polymerase II subunit GRINL1A [K21987]
